Camk1g
Organism: Rattus norvegicus (translated from human by orthology)
Identifier: Q7TNJ7
Protein name: Calcium/calmodulin-dependent protein kinase type 1G

Regulation collected from pathway and interaction resources:
Signalling regulators without a cited paper, each activates Camk1g: A0A8I6B409, Calm1, Calm2, Calm2-ps2 [KEGG-MEDICUS]; A6IKR9, Camkk1, Camkk2 [Wang]
A0A0G2JSI8 regulates transcription of Camk1g [HTRIdb; PMID 20610535]